Lysine biosynthesis in Cylindrospermopsis raciborskii N8

Genome GCF_018139025.1 (Cyanobacteriota); 9 of 12 orthologous groups present.

- MetL1, Aspartate kinase (COG0527; EC 2.7.2.4): J9B92_RS11255 (WP_211941739.1, 599 aa)
  L-aspartate + ATP = 4-phospho-L-aspartate + ADP
- Asd, Aspartate-semialdehyde dehydrogenase (COG0136; EC 1.2.1.11): J9B92_RS05725 (WP_211942230.1, 339 aa)
  L-aspartate 4-semialdehyde + phosphate + NADP(+) = 4-phospho-L-aspartate + NADPH + H(+)
- DapA, 4-hydroxy-tetrahydrodipicolinate synthase (COG0329; EC 4.3.3.7): J9B92_RS05720 (WP_006277596.1, 294 aa)
  L-aspartate 4-semialdehyde + pyruvate = (2S,4S)-4-hydroxy-2,3,4,5-tetrahydrodipicolinate + H2O + H(+)
- DapB, 4-hydroxy-tetrahydrodipicolinate reductase (COG0289; EC 1.17.1.8): J9B92_RS16435 (WP_211941979.1, 278 aa)
  (1) (S)-2,3,4,5-tetrahydrodipicolinate + NAD(+) + H2O = (2S,4S)-4-hydroxy-2,3,4,5-tetrahydrodipicolinate + NADH + H(+). (2) (S)-2,3,4,5-tetrahydrodipicolinate + NADP(+) + H2O = (2S,4S)-4-hydroxy-2,3,4,5-tetrahydrodipicolinate + NADPH + H(+)
- AbgB, N-acetyldiaminopimelate deacetylase (COG1473; EC 3.5.1.47): J9B92_RS02765 (WP_211942122.1, 408 aa), J9B92_RS05115 (WP_057177492.1, 392 aa)
  N-acetyl-(2S,6S)-2,6-diaminopimelate + H2O = (2S,6S)-2,6-diaminopimelate + acetate
- DapF, Diaminopimelate epimerase (COG0253; EC 5.1.1.7): J9B92_RS08960 (WP_057177738.1, 279 aa)
  (2S,6S)-2,6-diaminopimelate = meso-2,6-diaminopimelate
- LysA, Diaminopimelate decarboxylase (COG0019; EC 4.1.1.20): J9B92_RS13990 (WP_211941876.1, 466 aa)
  meso-2,6-diaminopimelate + H(+) = L-lysine + CO2
- LysX, LysW-2-aminoadipate ligase (COG0189; EC 6.3.2.43): J9B92_RS07005 (WP_057178386.1, 325 aa)
  [amino-group carrier protein]-C-terminal-L-glutamate + L-2-aminoadipate + ATP = [amino-group carrier protein]-C-terminal-N-(1,4-dicarboxybutan-1-yl)-L-glutamine + ADP + phosphate + H(+)
- Lys2b, 2-aminoadipate reductase (COG3320; EC 1.2.1.31): J9B92_RS04065 (WP_057177846.1, 507 aa)
  (1) (S)-2-amino-6-oxohexanoate + NADP(+) + H2O = L-2-aminoadipate + NADPH + 2 H(+). (2) (S)-2-amino-6-oxohexanoate + NAD(+) + H2O = L-2-aminoadipate + NADH + 2 H(+)
Not found in this genome: DapD (COG2171), ARO8 (COG1167), Saccharopine reductase (COG1748)
